# Proteasome - Solenopsis invicta (red fire ant)
KEGG pathway soc03050
Organism: Solenopsis invicta (red fire ant) (Eukaryotes > Animals > Insects > Hymenoptera)
Derived from the reference map by orthology, which does not show that the pathway is active here.
Class: Genetic Information Processing > Folding, sorting and degradation

The proteasome is a protein-destroying apparatus involved in many essential cellular functions, such as regulation of cell cycle, cell differentiation, signal transduction pathways, antigen processing for appropriate immune responses, stress signaling, inflammatory responses, and apoptosis. It is capable of degrading a variety of cellular proteins in a rapid and timely fashion and most substrate proteins are modified by ubiquitin before their degradation by the proteasome. The proteasome is a large protein complex consisting of a proteolytic core called the 20S particle and ancillary factors that regulate its activity in various ways. The most common form is the 26S proteasome containing one 20S core particle and two 19S regulatory particles that enable the proteasome to degrade ubiquitinated proteins by an ATP-dependent mechanism. Another form is the immunoproteasome containing two 11S regulatory particles, PA28 alpha and PA28 beta, which are induced by interferon gamma under the conditions of intensified immune response. Other regulatory particles include PA28 gamma and PA200. Although PA28 gamma also belongs to a family of activators of the 20S proteasome, it is localized within the nucleus and forms a homoheptamer. PA28 gamma has been implicated in the regulation of cell cycle progression and apoptosis. PA200 has been identified as a large nuclear protein that stimulates proteasomal hydrolysis of peptides.

## Genes
* Rpn3 (105207743): probable 26S proteasome non-ATPase regulatory subunit 3 [K03033]
* 105195754: 26S proteasome non-ATPase regulatory subunit 9 [K06693]
* Rpn5 (105194503): 26S proteasome non-ATPase regulatory subunit 12 [K03035]
* Rpn6 (105201809): 26S proteasome non-ATPase regulatory subunit 11 [K03036]
* Rpn7 (105205296): 26S proteasome non-ATPase regulatory subunit 6 [K03037]
* Rpn8 (105197042): 26S proteasome non-ATPase regulatory subunit 7 [K03038]
* Rpn9 (105198393): 26S proteasome non-ATPase regulatory subunit 13 [K03039]
* Rpn11 (105194604): 26S proteasome non-ATPase regulatory subunit 14 [K03030]
* Rpn12 (105194079): 26S proteasome non-ATPase regulatory subunit 8 [K03031]
* Sem1 (105205639): 26S proteasome complex subunit SEM1 [K10881]
* Rpn10 (105200368): 26S proteasome non-ATPase regulatory subunit 4 [K03029]
* 105197079: 26S proteasome non-ATPase regulatory subunit 2-like [K03028]
* Rpn1 (105202874): 26S proteasome non-ATPase regulatory subunit 2 [K03028]
* Rpn2 (105199577): 26S proteasome non-ATPase regulatory subunit 1 [K03032]
* Rpn13 (105207420): proteasomal ubiquitin receptor ADRM1-B isoform X1 [K06691]
* Rpt1 (105192795): 26S proteasome regulatory subunit 7 [K03061]
* Rpt2 (105201469): 26S proteasome regulatory subunit 4 isoform X1 [K03062]
* Rpt6 (105201960): 26S proteasome regulatory subunit 8 [K03066]
* Rpt4 (105199881): 26S proteasome regulatory subunit 10B [K03064]
* Rpt5 (105194562): 26S proteasome regulatory subunit 6A-B [K03065]
* Rpt3 (105194725): 26S proteasome regulatory subunit 6B [K03063]
* REG (105201810): proteasome activator complex subunit 3 isoform X1 [K06698]
* 105208186: proteasome activator complex subunit 4B isoform X1 [K06699]
* 105201181: proteasome subunit alpha type-6 [K02730; EC 3.4.25.1]
* Prosalpha2 (105199290): proteasome subunit alpha type-2 [K02726; EC 3.4.25.1]
* Prosalpha3 (120356813): proteasome subunit alpha type-4-like isoform X1 [K02728; EC 3.4.25.1]
* Prosalpha4 (105203600): proteasome subunit alpha type-7-1 [K02731; EC 3.4.25.1]
* Prosalpha5 (105193030): proteasome subunit alpha type-5 [K02729; EC 3.4.25.1]
* Prosalpha6 (105204986): proteasome subunit alpha type-1 isoform X1 [K02725; EC 3.4.25.1]
* Prosalpha7 (105207960): proteasome subunit alpha type-3 [K02727; EC 3.4.25.1]
* Prosbeta1 (105196481): proteasome subunit beta type-6 [K02738; EC 3.4.25.1]
* Prosbeta2 (105201736): proteasome subunit beta type-7 [K02739; EC 3.4.25.1]
* Prosbeta3 (105207452): proteasome subunit beta type-3 [K02735; EC 3.4.25.1]
* 105202053: proteasome subunit beta type-2 [K02734; EC 3.4.25.1]
* Prosbeta5 (105198210): proteasome subunit beta type-5 [K02737; EC 3.4.25.1]
* Prosbeta6 (105194640): proteasome subunit beta type-1 [K02732; EC 3.4.25.1]
* Prosbeta7 (105194577): proteasome subunit beta type-4 [K02736; EC 3.4.25.1]
* PI31 (105203489): proteasome inhibitor PI31 subunit [K06700]
* Pomp (105207106): proteasome maturation protein [K11599]
